# Cellular respiration > oxidative phosphorylation > cytochrome c reductase complex > component cytochrome c1

Organism: Punica granatum
Source: MapMan bin assignment (PLAZA 5.0)

Genes assigned to this bin (2):
- PGR102G0125
- PGR142G0647

Identifier: 2.4.3.2
Parent bin: Cellular respiration > oxidative phosphorylation > cytochrome c reductase complex
